Tetrahydrofolate interconversion in Clostridium tagluense

Class: One-carbon metabolism. Proteins placed by automatic annotation (unreviewed entries).

Member: glycine hydroxymethyltransferase (EC 2.1.2.1). Genes: glyA (Ctaglu_12800, A0A401UJD2)
  (6R)-5,10-methylene-5,6,7,8-tetrahydrofolate + glycine + H2O = (6S)-5,6,7,8-tetrahydrofolate + L-serine [RHEA:15481]
Member: formate--tetrahydrofolate ligase (EC 6.3.4.3). Genes: fhs (Ctaglu_08150, A0A401UI89)
  (6S)-5,6,7,8-tetrahydrofolate + formate + ATP = (6R)-10-formyltetrahydrofolate + ADP + phosphate [RHEA:20221]
Member: methenyltetrahydrofolate cyclohydrolase (EC 3.5.4.9); methylenetetrahydrofolate dehydrogenase (NADP(+)) (EC 1.5.1.5). Genes: folD (Ctaglu_10800, A0A401UIS9)
  (6R)-5,10-methenyltetrahydrofolate + H2O = (6R)-10-formyltetrahydrofolate + H(+) [RHEA:23700]
  (6R)-5,10-methylene-5,6,7,8-tetrahydrofolate + NADP(+) = (6R)-5,10-methenyltetrahydrofolate + NADPH [RHEA:22812]
